EMBL GEMs Lactobacillus saniviri JCM 17471 DSM 24301: Amino acids and related molecules
Organism: Lactobacillus saniviri JCM 17471 DSM 24301
7 reactions and 2 genes.
The model file names no subsystems; reactions are grouped by the subsystem or pathway that their identifiers have in BiGG, VMH, KEGG or MetaCyc, so a group may be only a fragment of its pathway.

- (R)-2,3-Dihydroxy-3-methylpentanoate → H2O + R 2 Oxo 3 methylpentanoate in the cytosol. Dihydroxy acid dehydratase  2 3 dihydroxy 3 methylpentanoate, no gene assigned.
- H2O + L-Isoleucine + NAD+ ⇌ H+ + NADH + Ammonium + R 2 Oxo 3 methylpentanoate in the cytosol. Isoleucine dehydrogenase (EC 1.4.1.20, 1.4.1.9), no gene assigned.
- Reduced thioredoxin + L methionine R oxide → H2O + L-Methionine + Oxidized thioredoxin in the cytosol. L methionine R oxide reductase  trdrd, no gene assigned.
- Hydrogen peroxide + L-Methionine → H2O + L Methionine S oxide in the cytosol. L methionine S oxide reductase  H2O2, encoded by WP_054776396.1.
- Reduced thioredoxin + L Methionine S oxide → H2O + L-Methionine + Oxidized thioredoxin in the cytosol. L methionine S oxide reductase  trdrd (EC 1.8.4.13, 1.8.4.14), encoded by WP_054776396.1.
- H2O + S-Ribosyl-L-homocysteine → L-Homocysteine + D-Ribose in the cytosol. 5 deoxyribos 5 ylhomocysteinase (EC 4.4.1.21), no gene assigned.
- L-Cysteine + H2O → H+ + Hydrogen sulfide + Ammonium + Pyruvate in the cytosol. Tryptophanase  L cysteine (EC 4.4.1.1, 4.4.1.28, 4.4.1.8), encoded by WP_054777287.1.

Genes: WP_054776396.1, WP_054777287.1